L-phenylalanine degradation in Bordetella genomosp. 5

Class: Amino-acid degradation. Proteins placed by automatic annotation (unreviewed entries).

Sub-pathway: acetoacetate and fumarate from L-phenylalanine
Step 4 of 6: homogentisate 1,2-dioxygenase (EC 1.13.11.5). Genes: hmgA (CAL25_22355, A0A261T7D6)
  homogentisate + O2 = 4-maleylacetoacetate + H(+) [RHEA:15449]

Not placed at a step:
Other members. Genes: CAL25_22360 (A0A261T928)
